# Protein biosynthesis > ribosome biogenesis > large ribosomal subunit (LSU) > LSU processome > pre-60S ribosomal subunit nuclear assembly > regulatory GTPase (NOG1)

Organism: Glycine max
Source: MapMan bin assignment (MapMan store resource 533)

Genes assigned to this bin (3):
- glyma.04g183900
- LOC100784033 (nucleolar GTP-binding protein 1)
- LOC100795311 (nucleolar GTP-binding protein 1)

Identifier: 17.1.2.2.1.14
Parent bin: Protein biosynthesis > ribosome biogenesis > large ribosomal subunit (LSU) > LSU processome > pre-60S ribosomal subunit nuclear assembly
